One subsystem of 2751154.3 (emmamglass/ProbioticsAndWomensHealth), a genome-scale metabolic model of Solibaculum mannosilyticum: 65 reactions and 85 genes.
The model file names no subsystems; reactions are grouped by the subsystem or pathway that their identifiers have in BiGG, VMH, KEGG or MetaCyc, so a group may be only a fragment of its pathway.
Identifiers like rpe:RPE_1761 are KEGG genes, often of other species, which seem to stand in for this genome's matching genes.

1. Sulfate Adenylyltransferase, EC 2.7.7.4
   PPi + APS => ATP + Sulfate  (cytosol)
   Genes: rpe:RPE_1761 or nio:NITINOP_1277 or anc:GBB76_10480 or bob:GN304_01215 or gdj:Gdia_3126 or oca:OCAR_7391 or cdq:BOQ54_18705

2. Adenylylsulfate Kinase, EC 2.7.1.25
   ATP + APS <=> 3-phosphoadenylylsulfate + ADP + H+  (cytosol)
   Genes: rpe:RPE_1761 or nio:NITINOP_1277 or anc:GBB76_10480 or bob:GN304_01215 or gdj:Gdia_3126 or oca:OCAR_7391 or cdq:BOQ54_18705

3. 3.6.4.9-RXN, EC 3.6.1.15, 3.6.1.3, 3.6.1.5
   H2O + ATP => ADP + Phosphate + H+  (cytosol)
   Genes: rbp:B6259_00435 or aoe:Clos_1066 or mcq:BN44_10114 or saf:SULAZ_1426 or hpr:PARA_03980 or dsy:DSY0154 or kur:ASO14_290 or cthd:CDO33_11130 or aaxa:NCTC10138_00241 or cdrk:B9W14_13445 or acac:EYQ97_08600 or cct:CC1_00470 or cia:BEN51_12455 or dvl:Dvul_0060 or pyn:PNA2_1585 or rud:TH61_09345

4. 5'-Nucleotidase, EC 3.1.3.5
   H2O + AMP => Adenosine + Phosphate  (cytosol)
   Genes: pprt:ET464_09255 or bih:BIP78_1623 or ngg:RG540_CH30720 or bana:BARAN1_0251 or gpa:GPA_27650 or hip:CGSHiEE_04680 or rto:RTO_32430

5. N-Ribosyladenine Ribohydrolase, EC 3.2.2.1, 3.2.2.7
   H2O + Adenosine <=> Adenine + beta-D-Ribofuranose  (cytosol)
   Genes: rum:CK1_26280

6. ADENPRIBOSYLTRAN-RXN, EC 2.4.2.7, 2.4.2.8
   PRPP + Adenine => PPi + AMP + H+  (cytosol)
   Genes: rbp:B6259_07730 or syf:Synpcc7942_2454 or ruk:A4V00_09140

7. Adenine aminohydrolase, EC 3.5.4.2
   H2O + H+ + Adenine <=> NH3 + HYXN  (cytosol)
   Genes: csci:HDCHBGLK_02493

8. Inosinase, EC 3.2.2.1, 3.2.2.2
   H2O + Inosine <=> HYXN + beta-D-Ribofuranose  (cytosol)
   Genes: rum:CK1_26280

9. Hypoxanthine Phosphoribosyltransferase, EC 2.4.2.8
   PRPP + HYXN => PPi + H+ + IMP  (cytosol)
   Genes: rbp:B6259_07730

10. 5'-AMP nucleotidase, EC 3.1.3.5, 3.1.3.99
   IMP + H2O <=> Inosine + Phosphate  (cytosol)
   Genes: pprt:ET464_09255 or bih:BIP78_1623 or ngg:RG540_CH30720 or bana:BARAN1_0251 or gpa:GPA_27650 or hip:CGSHiEE_04680 or rto:RTO_32430

11. IMP dehydrogenase, EC 1.1.1.205
   H2O + NAD + IMP <=> NADH + H+ + XMP  (cytosol)
   Genes: mcub:MCBB_1209 or cpas:Clopa_0420

12. Xanthosine 5'-Phosphate Phosphohydrolase, EC 3.1.3.5
   XMP + H2O => Xanthosine + Phosphate  (cytosol)
   Genes: pprt:ET464_09255 or bih:BIP78_1623 or ngg:RG540_CH30720 or bana:BARAN1_0251 or gpa:GPA_27650 or hip:CGSHiEE_04680 or rto:RTO_32430

13. Gmp Synthetase, EC 6.3.4.1, 6.3.5.2
   ATP + NH3 + XMP => PPi + AMP + 3 H+ + GMP  (cytosol)
   Genes: mer:MMINT_02570 or cthd:CDO33_14610 or chv:CHELV3228_0390

14. 5'-AMP nucleotidase, EC 3.1.3.5
   GMP + H2O <=> Guanosine + Phosphate  (cytosol)
   Genes: pprt:ET464_09255 or bih:BIP78_1623 or ngg:RG540_CH30720 or bana:BARAN1_0251 or gpa:GPA_27650 or hip:CGSHiEE_04680 or rto:RTO_32430

15. Guanosine ribohydrolase, EC 3.2.2.1
   H2O + Guanosine <=> Guanine + beta-D-Ribofuranose  (cytosol)
   Genes: rum:CK1_26280

16. Diphosphate 5-Phospho-Alpha-D-Ribosyltransferase, EC 2.4.2.22, 2.4.2.7, 2.4.2.8
   PRPP + Guanine => PPi + H+ + GMP  (cytosol)
   Genes: rbp:B6259_07730 or syf:Synpcc7942_2454 or ruk:A4V00_09140

17. Guanylate Kinase, EC 2.7.4.8
   ATP + H+ + GMP <=> ADP + GDP  (cytosol)
   Genes: aac:Aaci_0066 or ruk:A4V00_02405

18. GMP synthase, EC 6.3.5.2
   H2O + ATP + L-Glutamine + XMP => PPi + AMP + L-Glutamate + 3 H+ + GMP  (cytosol)
   Genes: mer:MMINT_02570 or cthd:CDO33_14610 or chv:CHELV3228_0390

19. ADENYLOSUCCINATE-SYNTHASE-RXN, EC 6.3.4.4
   GTP + L-Aspartate + IMP => Phosphate + GDP + 2 H+ + Adenylosuccinate  (cytosol)
   Genes: rob:CK5_21490

20. 6-N-(1,2-dicarboxyethyl)AMP AMP-lyase, EC 4.3.2.2
   Adenylosuccinate <=> AMP + Fumarate  (cytosol)
   Genes: rbp:B6259_04080

21. 6-N-(1,2-Dicarboxyethyl)Amp Amp-Lyase, EC 4.3.2.2
   SAICAR <=> Fumarate + AICAR  (cytosol)
   Genes: rbp:B6259_04080

22. 10-Formyltetrahydrofolate:5'-phosphoribosyl-5-amino-4-, EC 2.1.2.3
   10-Formyltetrahydrofolate + AICAR <=> FAICAR + Tetrahydrofolate  (cytosol)
   Genes: ccel:CCDG5_0416

23. Phosphoribosylglycinamide Formyltransferase, EC 2.1.2.2
   10-Formyltetrahydrofolate + GAR <=> H+ + Tetrahydrofolate + N-Formyl-GAR  (cytosol)
   Genes: ccel:CCDG5_0414

24. Phosphoribosylformylglycinamidine Synthase, EC 6.3.5.3
   N-Formyl-GAR + H2O + ATP + L-Glutamine => 5'-Phosphoribosylformylglycinamidine + ADP + Phosphate + L-Glutamate + H+  (cytosol)
   Genes: ruj:E5Z56_04620

25. Phosphoribosylformylglycinamidine Cyclo-Ligase, EC 6.3.3.1
   ATP + 5'-Phosphoribosylformylglycinamidine <=> AIR + ADP + Phosphate + H+  (cytosol)
   Genes: clt:CM240_2724 or erm:EYR00_11420 or bpro:PMF13cell1_05378 or ruk:A4V00_16220 or ccel:CCDG5_0413

26. IMP 1,2-hydrolase (decyclizing), EC 2.1.2.3, 3.5.4.10
   FAICAR => H2O + IMP  (cytosol)
   Genes: ccel:CCDG5_0416

27. 2'-Deoxyadenosine 5'-monophosphate phosphohydrolase, EC 3.1.3.5
   dAMP + H2O => Deoxyadenosine + Phosphate  (cytosol)
   Genes: pprt:ET464_09255 or bih:BIP78_1623 or ccel:CCDG5_0105 or ngg:RG540_CH30720 or bana:BARAN1_0251 or gpa:GPA_27650 or hip:CGSHiEE_04680 or rto:RTO_32430

28. Adp-Ribose Pyrophosphatase, EC 3.6.1.-, 3.6.1.13, 3.6.1.21
   ADPribose + H2O => AMP + 2 H+ + ribose-5-phosphate  (cytosol)
   Genes: mla:Mlab_0185 or capr:EQM14_00060

29. Atp:Damp Phosphotransferase, EC 2.7.4.11, 2.7.4.3
   ATP + H+ + dAMP <=> ADP + dADP  (cytosol)
   Genes: ruk:A4V00_10055

30. Dadp Phosphotransferase, EC 2.7.4.6
   ATP + dADP <=> ADP + dATP  (cytosol)
   Genes: awo:Awo_c15120

31. dATP:pyruvate 2-O-phosphotransferase, EC 2.7.1.40
   Phosphoenolpyruvate + H+ + dADP <=> Pyruvate + dATP  (cytosol)
   Genes: rbp:B6259_02340

32. GTP:pyruvate 2-O-phosphotransferase, EC 2.7.1.40
   GDP + Phosphoenolpyruvate + H+ <=> Pyruvate + GTP  (cytosol)
   Genes: rbp:B6259_02340

33. dATP:pyruvate O2-phosphotransferase, EC 2.7.1.40
   Phosphoenolpyruvate + H+ + dGDP <=> Pyruvate + dGTP  (cytosol)
   Genes: rbp:B6259_02340

34. Dgdp Phosphotransferase, EC 2.7.4.6
   ATP + dGDP <=> ADP + dGTP  (cytosol)
   Genes: awo:Awo_c15120

35. dGTP triphosphohydrolase, EC 3.1.5.1
   H2O + dGTP <=> Deoxyguanosine + H+ + Triphosphate  (cytosol)
   Genes: eha:Ethha_1056

36. 2'-Deoxyguanosine 5'-triphosphate diphosphohydrolase, EC 3.6.1.-, 3.6.1.19
   H2O + dGTP => PPi + 2 H+ + dGMP  (cytosol)
   Genes: ruj:E5Z56_11020 or ntr:B0W44_04475

37. 2'-Deoxyguanosine 5'-monophosphate phosphohydrolase, EC 3.1.3.5
   dGMP + H2O => Deoxyguanosine + Phosphate  (cytosol)
   Genes: pprt:ET464_09255 or bih:BIP78_1623 or ccel:CCDG5_0105 or ngg:RG540_CH30720 or bana:BARAN1_0251 or gpa:GPA_27650 or hip:CGSHiEE_04680 or rto:RTO_32430

38. Dgmp Phosphotransferase, EC 2.7.4.12, 2.7.4.8
   ATP + H+ + dGMP <=> ADP + dGDP  (cytosol)
   Genes: aac:Aaci_0066 or ruk:A4V00_02405

39. 2'-Deoxyguanosine 5'-diphosphate:oxidized-thioredoxin, EC 1.17.4.1
   GDP + trdrd <=> H2O + dGDP + trdox  (cytosol)
   Genes: eha:Ethha_0229 or mkr:MKOR_38700 or nga:Ngar_c00250

40. 2'-Deoxyadenosine 5'-diphosphate:oxidized-thioredoxin, EC 1.17.4.1
   ADP + trdrd <=> H2O + dADP + trdox  (cytosol)
   Genes: eha:Ethha_0229 or mkr:MKOR_38700 or nga:Ngar_c00250

41. Adenylokinase, EC 2.7.4.3
   ATP + AMP + H+ <=> 2 ADP  (cytosol)
   Genes: ruk:A4V00_10055

42. ATP:IDP phosphotransferase, EC 2.7.4.6
   ATP + IDP <=> ADP + ITP  (cytosol)
   Genes: awo:Awo_c15120

43. Inosine 5'-triphosphate pyrophosphohydrolase, EC 3.6.1.-, 3.6.1.19, 3.6.1.8
   H2O + ITP => PPi + 2 H+ + IMP  (cytosol)
   Genes: hpr:PARA_03980 or ruj:E5Z56_11020 or ntr:B0W44_04475

44. ATP:ADP phosphatransferase
   =>
   Genes: awo:Awo_c15120 Closed in the default model.

45. Gdp Phosphotransferase, EC 2.7.4.6
   ATP + GDP <=> ADP + GTP  (cytosol)
   Genes: awo:Awo_c15120

46. Atp:Didp Phosphotransferase, EC 2.7.4.6
   dIDP + ATP <=> dITP + ADP  (cytosol)
   Genes: awo:Awo_c15120

47. 2'-Deoxyinosine-5'-triphosphate pyrophosphohydrolase, EC 3.6.1.-, 3.6.1.19
   H2O + dITP => dIMP + PPi + 2 H+  (cytosol)
   Genes: ruj:E5Z56_11020 or ntr:B0W44_04475

48. Adenylate Cyclase, Nucleus, EC 4.6.1.1
   ATP => cAMP + PPi + H+  (cytosol)
   Genes: lfs:HFV01_24045 or hau:Haur_1077 or ter:Tery_3412 or moc:BB934_28650 or bof:FQV39_14950 or emx:FKV68_21460 or aba:Acid345_2395 or noh:G5V57_28390 or arp:NIES39_E02730 or len:LEP3755_10520 or mmes:MMSR116_21660

49. Adenosine 3',5'-Phosphate 5'-Nucleotidohydrolase, Nucleus, EC 3.1.4.17, 3.1.4.53
   H2O + cAMP => AMP + H+  (cytosol)
   Genes: ccoh:SAMEA4530647_0482

50. Guanylate Cyclase, Nucleus, EC 4.6.1.1, 4.6.1.2
   GTP => cGMP + PPi + H+  (cytosol)
   Genes: lfs:HFV01_24045 or hau:Haur_1077 or ter:Tery_3412 or moc:BB934_28650 or bof:FQV39_14950 or emx:FKV68_21460 or aba:Acid345_2395 or noh:G5V57_28390 or arp:NIES39_E02730 or len:LEP3755_10520 or mmes:MMSR116_21660

51. Phosphoribosylaminoimidazole-Succinocarboxamide Synthetase, EC 6.3.2.6
   5'-Phosphoribosyl-4-carboxy-5-aminoimidazole + ATP + L-Aspartate => SAICAR + ADP + Phosphate + 2 H+  (cytosol)
   Genes: cle:Clole_1467

52. Urate,Nadh:Oxygen Oxidoreductase (5-Hydroxyisourate Forming), EC 1.14.13.113
   Urate + NADH + O2 + H+ => 5-Hydroxyisourate + H2O + NAD  (cytosol)
   Genes: kgy:EHF36_08190

53. Xmp:Pyrophosphate Phosphoribosyltransferase, EC 2.4.2.22, 2.4.2.8
   XAN + PRPP => PPi + H+ + XMP  (cytosol)
   Genes: rbp:B6259_07730

54. APS:ATP adenylyltransferase, EC 2.7.7.53
   ATP + APS => AppppA + Sulfate + H+  (cytosol)
   Genes: pfi:PFC_04760

55. ADP:ATP adenylyltransferase, EC 2.7.7.53
   ATP + ADP => Phosphate + H+ + AppppA  (cytosol)
   Genes: pfi:PFC_04760

56. 1-(5'-Phosphoribosyl)-5-Amino-4-Imidazolecarboxamide:Pyrophosphate Phosphoribosyltransferase, EC 2.4.2.7
   5-Amino-4-imidazolecarboxyamide + PRPP => AICAR + PPi + H+  (cytosol)
   Genes: syf:Synpcc7942_2454 or ruk:A4V00_09140

57. GTP diphosphohydrolase (diphosphate-forming), EC 3.6.1.19, 3.6.1.8
   H2O + GTP => PPi + 2 H+ + GMP  (cytosol)
   Genes: hpr:PARA_03980 or ruj:E5Z56_11020 or ntr:B0W44_04475

58. ATP Pyrophosphatase, EC 3.6.1.8
   H2O + ATP => PPi + AMP + 2 H+  (cytosol)
   Genes: hpr:PARA_03980

59. Gtp Diphosphokinase, EC 2.7.6.5
   ATP + GTP <=> Guanosine 5'-triphosphate,3'-diphosphate + AMP + 2 H+  (cytosol)
   Genes: lai:LAC30SC_07970 or ccel:CCDG5_0221

60. Guanosine-5'-Triphosphate,3'-Diphosphate Pyrophosphatase, EC 3.6.1.11, 3.6.1.40
   H2O + Guanosine 5'-triphosphate,3'-diphosphate => Phosphate + H+ + Guanosine 3',5'-bis(diphosphate)  (cytosol)
   Genes: tid:Thein_0147

61. Guanosine-3',5'-bis(diphosphate) 3'-pyrophosphohydrolase, EC 3.1.7.2
   Guanosine 3',5'-bis(diphosphate) + H2O => PPi + GDP  (cytosol)
   Genes: ccel:CCDG5_0221

62. XTP pyrophosphohydrolase, EC 3.6.1.-, 3.6.1.19, 3.6.1.66
   XTP + H2O => PPi + 2 H+ + XMP  (cytosol)
   Genes: ruj:E5Z56_11020 or ntr:B0W44_04475

63. Glutamine Ribosylpyrophosphate 5-Phosphate Amidotransferase, EC 2.4.2.14
   H2O + L-Glutamine + PRPP => PPi + L-Glutamate + H+ + 5-Phosphoribosylamine  (cytosol)
   Genes: eel:EUBELI_00452

64. Phosphoribosylglycinamide Synthetase, EC 6.3.4.13
   5-Phosphoribosylamine + ATP + Glycine => GAR + ADP + Phosphate + H+  (cytosol)
   Genes: capr:EQM14_08585

65. 5-carboxyamino-1-(5-phospho-D-ribosyl)imidazole carboxymutase, EC 5.4.99.18
   5'-Phosphoribosyl-4-carboxy-5-aminoimidazole => 5-phosphoribosyl-5-carboxyaminoimidazole + H+  (cytosol)
   Genes: rbp:B6259_08345

Subsystem: Purine metabolism